Phenylacetate degradation in Haloechinothrix alba

Class: Aromatic compound metabolism. Proteins placed by automatic annotation (unreviewed entries).

Member: phenylacetate--CoA ligase (EC 6.2.1.30). Genes: SAMN06265360_107128 (A0A238WRI7)
  2-phenylacetate + ATP + CoA = phenylacetyl-CoA + AMP + diphosphate [RHEA:20956]
